ADP-L-glycero-beta-D-manno-heptose biosynthesis in Hymenobacter daecheongensis DSM 21074

Class: Nucleotide-sugar biosynthesis. Proteins placed by automatic annotation (unreviewed entries).

Sub-pathway: ADP-L-glycero-beta-D-manno-heptose from D-glycero-beta-D-manno-heptose 7-phosphate
Step 4 of 4: ADP-glyceromanno-heptose 6-epimerase (EC 5.1.3.20). Genes: hldD (SAMN02745146_0269, A0A1M6MFR2)
  ADP-D-glycero-beta-D-manno-heptose = ADP-L-glycero-beta-D-manno-heptose [RHEA:17577]
